One subsystem of EMBL GEMs Pacificimonas flava JLT2012, a genome-scale metabolic model of Pacificimonas flava JLT2012: 9 reactions and 8 genes.
The model file names no subsystems; reactions are grouped by the subsystem or pathway that their identifiers have in BiGG, VMH, KEGG or MetaCyc, so a group may be only a fragment of its pathway.

1. Acetate kinase, EC 2.7.2.15
   Acetate + ATP <-> Acetyl phosphate + ADP  (cytosol)
   Genes: WP_088713404.1

2. Acetyl-CoA synthetase, EC 6.2.1.1
   Acetate + ATP + CoA -> Acetyl-CoA + AMP + Diphosphate  (cytosol)
   Genes: WP_088712907.1

3. Acetaldehyde dehydrogenase (acetylating), EC 1.2.1.10
   Acetaldehyde + CoA + NAD+ <-> Acetyl-CoA + H+ + NADH  (cytosol)
   Genes: WP_088711912.1

4. Aldose reductase (acetol)
   Acetol + H+ + NADPH -> (S)-Propane-1,2-diol + NADP+  (cytosol)

5. D-Lactaldehyde NAD+ oxidoreductase (glutathione-formylating)
   Reduced glutathione + D-Lactaldehyde + NAD+ <-> H+ + (R)-S-Lactoylglutathione + NADH  (cytosol)
   Genes: WP_088710913.1 or WP_088712746.1

6. D-lactate dehydrogenase, EC 1.1.1.28
   D-Lactate + NAD+ <-> H+ + NADH + Pyruvate  (cytosol)
   Genes: WP_046904082.1

7. L LACD
   L-Lactate + 2 Ferricytochrome c -> Pyruvate + 2 Ferrocytochrome c C42H53FeN8O6S2  (cytosol)

8. Alcohol dehydrogenase  reverse rxn  acetaldehyde   ethanol, EC 1.1.1.71
   Acetaldehyde + H+ + NADH -> Ethanol + NAD+  (cytosol)
   Genes: WP_088712164.1 or WP_088713638.1

9. Alcohol dehydrogenase (ethanol), EC 1.1.1.71
   Ethanol + NAD+ <-> Acetaldehyde + H+ + NADH  (cytosol)
   Genes: WP_088712164.1 or WP_088712746.1 or WP_088713638.1

Genes: WP_088711912.1, WP_088713404.1, WP_088712907.1, WP_088712164.1, WP_088713638.1, WP_088712746.1, WP_088710913.1, WP_046904082.1

Subsystem: Pyruvate metabolism